KCNC2: predicted functional interactions
Reactome functional interaction network. Organism: Homo sapiens.

- KCNC2 has a predicted functional interaction (classifier score) with KCNC1 (0.96), KCNS3 (0.89).